Organism: Colletotrichum fructicola Nara gc5. Proteins placed by automatic annotation (unreviewed entries).

Member: UDP-N-acetylglucosamine--dolichyl-phosphate N-acetylglucosaminephosphotransferase (EC 2.7.8.15). Genes: ALG7 (CGGC5_v005484, L2FE13)
  a di-trans,poly-cis-dolichyl phosphate + UDP-N-acetyl-alpha-D-glucosamine = an N-acetyl-alpha-D-glucosaminyl-diphospho-di-trans,poly-cis-dolichol + UMP [RHEA:13289]
Member: dolichyldiphosphatase (EC 3.6.1.43). Genes: CGGC5_v003634 (L2GE56)
  a di-trans,poly-cis-dolichyl diphosphate + H2O = a di-trans,poly-cis-dolichyl phosphate + phosphate + H(+) [RHEA:14385]
Member: dolichyl-phosphate-mannose--protein mannosyltransferase (EC 2.4.1.109). Genes: PMT1 (CGGC5_v011261, L2FKP6), PMT2 (CGGC5_v010078, A0A7J6J141)
  a di-trans,poly-cis-dolichyl beta-D-mannosyl phosphate + L-seryl-[protein] = 3-O-(alpha-D-mannosyl)-L-seryl-[protein] + a di-trans,poly-cis-dolichyl phosphate + H(+) [RHEA:17377]
  a di-trans,poly-cis-dolichyl beta-D-mannosyl phosphate + L-threonyl-[protein] = 3-O-(alpha-D-mannosyl)-L-threonyl-[protein] + a di-trans,poly-cis-dolichyl phosphate + H(+) [RHEA:53396]
Member: dolichyl-phosphate beta-D-mannosyltransferase (EC 2.4.1.83). Genes: Dpm1 (CGGC5_v013352, L2FFB7)
  a di-trans,poly-cis-dolichyl phosphate + GDP-alpha-D-mannose = a di-trans,poly-cis-dolichyl beta-D-mannosyl phosphate + GDP [RHEA:21184]
Member: dolichyl-diphosphooligosaccharide--protein glycotransferase (EC 2.4.99.18). Genes: stt3 (CGGC5_v013664, L2FSL0)
  a di-trans,poly-cis-dolichyl diphosphooligosaccharide + L-asparaginyl-[protein] = N(4)-(oligosaccharide-(1->4)-N-acetyl-beta-D-glucosaminyl-(1->4)-N-acetyl-beta-D-glucosaminyl)-L-asparaginyl-[protein] + a di-trans,poly-cis-dolichyl diphosphate + H(+) [RHEA:22980]
Member: GDP-Man:Man1GlcNAc2-PP-dolichol alpha-1,3-mannosyltransferase (EC 2.4.1.132); GDP-Man:Man2GlcNAc2-PP-dolichol alpha-1,6-mannosyltransferase (EC 2.4.1.257). Genes: alg-2 (CGGC5_v009996, L2GI78)
  a beta-D-Man-(1->4)-beta-D-GlcNAc-(1->4)-alpha-D-GlcNAc-diphospho-di-trans,poly-cis-dolichol + GDP-alpha-D-mannose = an alpha-D-Man-(1->3)-beta-D-Man-(1->4)-beta-D-GlcNAc-(1->4)-alpha-D-GlcNAc-diphospho-di-trans,poly-cis-dolichol + GDP + H(+) [RHEA:29515]
  an alpha-D-Man-(1->3)-beta-D-Man-(1->4)-beta-D-GlcNAc-(1->4)-alpha-D-GlcNAc-diphospho-di-trans,poly-cis-dolichol + GDP-alpha-D-mannose = an alpha-D-Man-(1->3)-[alpha-D-Man-(1->6)]-beta-D-Man-(1->4)-beta-D-GlcNAc-(1->4)-alpha-D-GlcNAc-diphospho-di-trans,poly-cis-dolichol + GDP + H(+) [RHEA:29519]
Member: GDP-Man:Man3GlcNAc2-PP-dolichol alpha-1,2-mannosyltransferase (EC 2.4.1.131). Genes: alg-11 (CGGC5_v009357, L2FL25)
  an alpha-D-Man-(1->3)-[alpha-D-Man-(1->6)]-beta-D-Man-(1->4)-beta-D-GlcNAc-(1->4)-alpha-D-GlcNAc-diphospho-di-trans,poly-cis-dolichol + 2 GDP-alpha-D-mannose = an alpha-D-Man-(1->2)-alpha-D-Man-(1->2)-alpha-D-Man-(1->3)-[alpha-D-Man-(1->6)]-beta-D-Man-(1->4)-beta-D-GlcNAc-(1->4)-alpha-D-GlcNAc-diphospho-di-trans,poly-cis-dolichol + 2 GDP + 2 H(+) [RHEA:29523]
Member: dolichyl-P-Man:Man5GlcNAc2-PP-dolichol alpha-1,3-mannosyltransferase (EC 2.4.1.258). Genes: alg-3 (CGGC5_v016411, A0A7J6IHZ6)
  an alpha-D-Man-(1->2)-alpha-D-Man-(1->2)-alpha-D-Man-(1->3)-[alpha-D-Man-(1->6)]-beta-D-Man-(1->4)-beta-D-GlcNAc-(1->4)-alpha-D-GlcNAc-diphospho-di-trans,poly-cis-dolichol + a di-trans,poly-cis-dolichyl beta-D-mannosyl phosphate = an alpha-D-Man-(1->2)-alpha-D-Man-(1->2)-alpha-D-Man-(1->3)-[alpha-D-Man-(1->3)-alpha-D-Man-(1->6)]-beta-D-Man-(1->4)-beta-D-GlcNAc-(1->4)-alpha-D-GlcNAc-diphospho-di-trans,poly-cis-dolichol + a di-trans,poly-cis-dolichyl phosphate + H(+) [RHEA:29527]
Member: dolichyl-P-Man:Man7GlcNAc2-PP-dolichol alpha-1,6-mannosyltransferase (EC 2.4.1.260). Genes: Alg12 (CGGC5_v000540, A0A7J6JP34)
  an alpha-D-Man-(1->2)-alpha-D-Man-(1->2)-alpha-D-Man-(1->3)-[alpha-D-Man-(1->2)-alpha-D-Man-(1->3)-alpha-D-Man-(1->6)]-beta-D-Man-(1->4)-beta-D-GlcNAc-(1->4)-alpha-D-GlcNAc-diphospho-di-trans,poly-cis-dolichol + a di-trans,poly-cis-dolichyl beta-D-mannosyl phosphate = an alpha-D-Man-(1->2)-alpha-D-Man-(1->2)-alpha-D-Man-(1->3)-[alpha-D-Man-(1->2)-alpha-D-Man-(1->3)-[alpha-D-Man-(1->6)]-alpha-D-Man-(1->6)]-beta-D-Man-(1->4)-beta-D-GlcNAc-(1->4)-alpha-D-GlcNAc-diphospho-di-trans,poly-cis-dolichol + a di-trans,poly-cis-dolichyl phosphate + H(+) [RHEA:29535]
Member: dolichyl-P-Glc:Glc2Man9GlcNAc2-PP-dolichol alpha-1,2-glucosyltransferase (EC 2.4.1.256). Genes: ALG10 (CGGC5_v016433, L2GG84)
  an alpha-D-Glc-(1->3)-alpha-D-Glc-(1->3)-alpha-D-Man-(1->2)-alpha-D-Man-(1->2)-alpha-D-Man-(1->3)-[alpha-D-Man-(1->2)-alpha-D-Man-(1->3)-[alpha-D-Man-(1->2)-alpha-D-Man-(1->6)]-alpha-D-Man-(1->6)]-beta-D-Man-(1->4)-beta-D-GlcNAc-(1->4)-alpha-D-GlcNAc-diphospho-di-trans,poly-cis-dolichol + a di-trans,poly-cis-dolichyl beta-D-glucosyl phosphate = a alpha-D-Glc-(1->2)-alpha-D-Glc-(1->3)-alpha-D-Glc-(1->3)-alpha-D-Man-(1->2)-alpha-D-Man-(1->2)-alpha-D-Man-(1->3)-[alpha-D-Man-(1->2)-alpha-D-Man-(1->3)-[alpha-D-Man-(1->2)-alpha-D-Man-(1->6)]-alpha-D-Man-(1->6)]-beta-D-Man-(1->4)-beta-D-GlcNAc-(1->4)-alpha-D-GlcNAc-diphospho-di-trans,poly-cis-dolichol + a di-trans,poly-cis-dolichyl phosphate + H(+) [RHEA:29543]
Member: dolichyl-P-Glc:Glc1Man9GlcNAc2-PP-dolichol alpha-1,3-glucosyltransferase (EC 2.4.1.265). Genes: ALG8 (CGGC5_v007452, A0A7J6J7A4)
  an alpha-D-Glc-(1->3)-alpha-D-Man-(1->2)-alpha-D-Man-(1->2)-alpha-D-Man-(1->3)-[alpha-D-Man-(1->2)-alpha-D-Man-(1->3)-[alpha-D-Man-(1->2)-alpha-D-Man-(1->6)]-alpha-D-Man-(1->6)]-beta-D-Man-(1->4)-beta-D-GlcNAc-(1->4)-alpha-D-GlcNAc-diphospho-di-trans,poly-cis-dolichol + a di-trans,poly-cis-dolichyl beta-D-glucosyl phosphate = an alpha-D-Glc-(1->3)-alpha-D-Glc-(1->3)-alpha-D-Man-(1->2)-alpha-D-Man-(1->2)-alpha-D-Man-(1->3)-[alpha-D-Man-(1->2)-alpha-D-Man-(1->3)-[alpha-D-Man-(1->2)-alpha-D-Man-(1->6)]-alpha-D-Man-(1->6)]-beta-D-Man-(1->4)-beta-D-GlcNAc-(1->4)-alpha-D-GlcNAc-diphospho-di-trans,poly-cis-dolichol + a di-trans,poly-cis-dolichyl phosphate + H(+) [RHEA:31307]
Member: ditrans,polycis-polyprenyl diphosphate synthase [(2E,6E)-farnesyl diphosphate specific] (EC 2.5.1.87). Genes: NUS1 (CGGC5_v001026, L2FDX3)
  n isopentenyl diphosphate + (2E,6E)-farnesyl diphosphate = a di-trans,poly-cis-polyprenyl diphosphate + n diphosphate [RHEA:53008]
Member: dolichyl-phosphate-mannose--protein mannosyltransferase (EC 2.4.1.109). Genes: PMT4 (CGGC5_v001056, A0A7J6JPA7)
  a di-trans,poly-cis-dolichyl beta-D-mannosyl phosphate + L-threonyl-[protein] = 3-O-(alpha-D-mannosyl)-L-threonyl-[protein] + a di-trans,poly-cis-dolichyl phosphate + H(+) [RHEA:53396]
  a di-trans,poly-cis-dolichyl beta-D-mannosyl phosphate + L-seryl-[protein] = 3-O-(alpha-D-mannosyl)-L-seryl-[protein] + a di-trans,poly-cis-dolichyl phosphate + H(+) [RHEA:17377]
Member: mannosyl-oligosaccharide 1,2-alpha-mannosidase (EC 3.2.1.113). Genes: mns1B-0 (CGGC5_v014784, L2G895)
  N(4)-(alpha-D-Man-(1->2)-alpha-D-Man-(1->2)-alpha-D-Man-(1->3)-[alpha-D-Man-(1->2)-alpha-D-Man-(1->3)-[alpha-D-Man-(1->2)-alpha-D-Man-(1->6)]-alpha-D-Man-(1->6)]-beta-D-Man-(1->4)-beta-D-GlcNAc-(1->4)-beta-D-GlcNAc)-L-asparaginyl-[protein] (N-glucan mannose isomer 9A1,2,3B1,2,3) + 4 H2O = N(4)-(alpha-D-Man-(1->3)-[alpha-D-Man-(1->3)-[alpha-D-Man-(1->6)]-alpha-D-Man-(1->6)]-beta-D-Man-(1->4)-beta-D-GlcNAc-(1->4)-beta-D-GlcNAc)-L-asparaginyl-[protein] (N-glucan mannose isomer 5A1,2) + 4 beta-D-mannose [RHEA:56008]
  N(4)-(alpha-D-Man-(1->2)-alpha-D-Man-(1->2)-alpha-D-Man-(1->3)-[alpha-D-Man-(1->3)-[alpha-D-Man-(1->2)-alpha-D-Man-(1->6)]-alpha-D-Man-(1->6)]-beta-D-Man-(1->4)-beta-D-GlcNAc-(1->4)-beta-D-GlcNAc)-L-asparaginyl-[protein] (N-glucan mannose isomer 8A1,2,3B1,3) + 3 H2O = N(4)-(alpha-D-Man-(1->3)-[alpha-D-Man-(1->3)-[alpha-D-Man-(1->6)]-alpha-D-Man-(1->6)]-beta-D-Man-(1->4)-beta-D-GlcNAc-(1->4)-beta-D-GlcNAc)-L-asparaginyl-[protein] (N-glucan mannose isomer 5A1,2) + 3 beta-D-mannose [RHEA:56028]
Member: mannosyl-oligosaccharide 1,2-alpha-mannosidase (EC 3.2.1.113). Genes: MNS1-1 (CGGC5_v001120, L2G2S7), MNS1-0 (CGGC5_v014343, A0A7J6IH00)
  N(4)-(alpha-D-Man-(1->2)-alpha-D-Man-(1->2)-alpha-D-Man-(1->3)-[alpha-D-Man-(1->3)-[alpha-D-Man-(1->2)-alpha-D-Man-(1->6)]-alpha-D-Man-(1->6)]-beta-D-Man-(1->4)-beta-D-GlcNAc-(1->4)-beta-D-GlcNAc)-L-asparaginyl-[protein] (N-glucan mannose isomer 8A1,2,3B1,3) + 3 H2O = N(4)-(alpha-D-Man-(1->3)-[alpha-D-Man-(1->3)-[alpha-D-Man-(1->6)]-alpha-D-Man-(1->6)]-beta-D-Man-(1->4)-beta-D-GlcNAc-(1->4)-beta-D-GlcNAc)-L-asparaginyl-[protein] (N-glucan mannose isomer 5A1,2) + 3 beta-D-mannose [RHEA:56028]
  N(4)-(alpha-D-Man-(1->2)-alpha-D-Man-(1->2)-alpha-D-Man-(1->3)-[alpha-D-Man-(1->2)-alpha-D-Man-(1->3)-[alpha-D-Man-(1->2)-alpha-D-Man-(1->6)]-alpha-D-Man-(1->6)]-beta-D-Man-(1->4)-beta-D-GlcNAc-(1->4)-beta-D-GlcNAc)-L-asparaginyl-[protein] (N-glucan mannose isomer 9A1,2,3B1,2,3) + 4 H2O = N(4)-(alpha-D-Man-(1->3)-[alpha-D-Man-(1->3)-[alpha-D-Man-(1->6)]-alpha-D-Man-(1->6)]-beta-D-Man-(1->4)-beta-D-GlcNAc-(1->4)-beta-D-GlcNAc)-L-asparaginyl-[protein] (N-glucan mannose isomer 5A1,2) + 4 beta-D-mannose [RHEA:56008]
Member: polyprenal reductase (EC 1.3.1.94). Genes: PPRD1 (CGGC5_v007671, A0A7J6J4V2)
  a di-trans,poly-cis-dolichal + NADP(+) = a di-trans,poly-cis-polyprenal + NADPH + H(+) [RHEA:80727]
Other members. Genes: dad1 (CGGC5_v000915, L2FAE1), alg9 (CGGC5_v016284, L2FJH4), Man1b1-0 (CGGC5_v008126, L2FN25), mnl1 (CGGC5_v012306, L2FX34), CGGC5_v012297 (L2FXA7), alg6 (CGGC5_v000521, L2G4X9), SWP1 (CGGC5_v012428, L2G7V9), OST1 (CGGC5_v000780, L2GB81), CGGC5_v005980 (L2GBR9), DPM3 (CGGC5_v015291, L2GDG8), MNS1-3 (CGGC5_v009634, L2GIB2), gpt1 (CGGC5_v013898, A0A7J6INY8), wbp1 (CGGC5_v010781, A0A7J6IWS1), MAN1B1-1 (CGGC5_v008350, A0A7J6J3E0), dpm2-1 (CGGC5_v007538, A0A7J6J3N4), mns1B-1 (CGGC5_v008646, A0A7J6J778), MNS1-2 (CGGC5_v004419, A0A7J6JGX3)

Pathway: protein glycosylation (protein modification) in Colletotrichum fructicola Nara gc5.
